A KEGG organism pathway
Organism: Oryza glaberrima (African rice) (Eukaryotes > Plants > Monocots > Grass family)
The steps and any description are KEGG's general ones. This genome's genes are matched to them by orthology.

Reaction sequence 1 (genes listed for only part of it)
1. Pyruvate => (R)-2-Methylmalate. Reaction R07399. No gene is listed for this step.
2. (R)-2-Methylmalate <=> 2-Methylmaleate. (R)-2-Methylmalate <=> 2-Methylmaleate + H2O (R03896, EC 4.2.1.35). Catalysed by 3-isopropylmalate/(R)-2-methylmalate dehydratase large subunit: 127764076; 3-isopropylmalate/(R)-2-methylmalate dehydratase small subunit: 127763264.
3. 2-Methylmaleate <=> D-erythro-3-Methylmalate. 2-Methylmaleate + H2O <=> D-erythro-3-Methylmalate (R03898, EC 4.2.1.35). Catalysed by 3-isopropylmalate/(R)-2-methylmalate dehydratase large subunit: 127764076; 3-isopropylmalate/(R)-2-methylmalate dehydratase small subunit: 127763264.
4. D-erythro-3-Methylmalate <=> 2-Oxobutanoate. 2-Oxobutanoate + CO2 + NADH + H+ <=> D-erythro-3-Methylmalate + NAD+ (R00994, EC 1.1.1.85). Catalysed by 3-isopropylmalate dehydrogenase: 127768192.

Further reactions
- Pyruvate => (S)-2-Acetolactate. (S)-2-Acetolactate + CO2 <=> 2 Pyruvate (R00226, EC 2.2.1.6). Catalysed by acetolactate synthase I/II/III large subunit: 127762130, 127769886, 127771277; acetolactate synthase I/III small subunit: 127755951, 127762915.

This pathway is C5-Branched dibasic acid metabolism - Oryza glaberrima (African rice).
KEGG pathway ogl00660
Class: Metabolism > Carbohydrate metabolism
